Organism: Anopheles quadriannulatus. Proteins placed by automatic annotation (unreviewed entries).

Member: protein xylosyltransferase (EC 2.4.2.26). Genes: AQUA011066 (A0A182XMH0), AQUA016424 (A0A1Y9J007)
  L-seryl-[protein] + UDP-alpha-D-xylose = 3-O-(beta-D-xylosyl)-L-seryl-[protein] + UDP + H(+) [RHEA:50192]
Other members. Genes: AQUA003416 (A0A182X0U9)

Pathway: heparan sulfate biosynthesis (glycan metabolism) in Anopheles quadriannulatus.
